Organism: Achromobacter anxifer. Proteins placed by automatic annotation (unreviewed entries).

Sub-pathway: malonyl-CoA from acetyl-CoA
Step 1 of 1: biotin carboxylase (EC 6.3.4.14). Genes: accC_1 (LMG26858_01287, A0A6S7CCC6), accC_2 (LMG26858_02895, A0A6S7D204)
  N(6)-biotinyl-L-lysyl-[protein] + hydrogencarbonate + ATP = N(6)-carboxybiotinyl-L-lysyl-[protein] + ADP + phosphate + H(+) [RHEA:13501]
Step 1 of 1: acetyl-CoA carboxytransferase (EC 2.1.3.15). Genes: accA (LMG26858_01814, A0A6S7CKQ0), accD (LMG26858_04576, A0A6S7EDV4)
  N(6)-carboxybiotinyl-L-lysyl-[protein] + acetyl-CoA = N(6)-biotinyl-L-lysyl-[protein] + malonyl-CoA [RHEA:54728]

Pathway: malonyl-CoA biosynthesis (lipid metabolism) in Achromobacter anxifer.
